Lipid A biosynthesis in Kovacikia minuta CCNUW1

Genome GCF_020091585.1 (Cyanobacteriota); 4 of 9 orthologous groups present.

- LpxA, Acyl-[acyl carrier protein]--UDP-N-acetylglucosamine O-acyltransferase (COG1043; EC 2.3.1.129): K9N68_RS05365 (WP_224343460.1, 278 aa)
- LpxC, UDP-3-O-acyl-N-acetylglucosamine deacetylase (COG0774; EC 3.5.1.108): K9N68_RS05375 (WP_224343461.1, 310 aa)
- LpxD, UDP-3-O-[3-hydroxymyristoyl] glucosamine N-acyltransferase (COG1044; EC 2.3.1.191): K9N68_RS02080 (WP_224342880.1, 349 aa)
- LpxB, Lipid A disaccharide synthetase (COG0763; EC 2.4.1.182): K9N68_RS05360 (WP_224345502.1, 416 aa), K9N68_RS29880 (WP_224341808.1, 524 aa)
Not found in this genome: LpxK (COG1663), KdsA (COG2877), KdsB (COG1212), KdtA (COG1519), LpxP (COG1560)
